Responses to stimuli: biotic stimuli and stresses

Organism: Fragaria vesca
Source: Plant Reactome R-FVE-9612650; GO: response to stimulus (GO:0050896)

Inferred computationally, by protein orthology, from the curated rice pathway; names of forms and residue numbers follow that pathway's proteins.

Child pathways:
- Recognition of fungal and bacterial pathogens and immunity response

Participating genes (sub-pathways included) (11): mrna00215.1-v1.0-hybrid, mrna00531.1-v1.0-hybrid, mrna11161.1-v1.0-hybrid, mrna14078.1-v1.0-hybrid, mrna14127.1-v1.0-hybrid, mrna15355.1-v1.0-hybrid, mrna18422.1-v1.0-hybrid, mrna18730.1-v1.0-hybrid, mrna19496.1-v1.0-hybrid, mrna20873.1-v1.0-hybrid, mrna25180.1-v1.0-hybrid